Protoporphyrin-IX biosynthesis in Fusarium verticillioides 7600

Class: Porphyrin-containing compound metabolism. Proteins placed by automatic annotation (unreviewed entries).

Sub-pathway: 5-aminolevulinate from glycine
Step 1 of 1: 5-aminolevulinate synthase (EC 2.3.1.37). Genes: FVEG_05314 (W7M9P8)
  succinyl-CoA + glycine + H(+) = 5-aminolevulinate + CO2 + CoA [RHEA:12921]

Sub-pathway: coproporphyrinogen-III from 5-aminolevulinate
Step 1 of 4: porphobilinogen synthase (EC 4.2.1.24). Genes: FVEG_02693 (W7LNY8)
  2 5-aminolevulinate = porphobilinogen + 2 H2O + H(+) [RHEA:24064]
Step 2 of 4: hydroxymethylbilane synthase (EC 2.5.1.61). Genes: FVEG_06632 (W7MEJ9)
  4 porphobilinogen + H2O = hydroxymethylbilane + 4 NH4(+) [RHEA:13185]
Step 4 of 4: uroporphyrinogen decarboxylase (EC 4.1.1.37). Genes: FVEG_01496 (W7LI99)
  uroporphyrinogen III + 4 H(+) = coproporphyrinogen III + 4 CO2 [RHEA:19865]
  uroporphyrinogen I + 4 H(+) = coproporphyrinogen I + 4 CO2 [RHEA:31239]

Sub-pathway: protoporphyrin-IX from protoporphyrinogen-IX
Step 1 of 1: protoporphyrinogen oxidase (EC 1.3.3.4). Genes: FVEG_01412 (W7LRG9)
  protoporphyrinogen IX + 3 O2 = protoporphyrin IX + 3 H2O2 [RHEA:25576]

Not placed at a step:
Other members. Genes: FVEG_05065 (W7LYH1), FVEG_11400 (W7MNW5)
